Thymidylate biosynthesis in Vescimonas fastidiosa MM35

Genome GCF_018326305.1 (Clostridia); 4 of 7 orthologous groups present.

- NrdD, Anaerobic ribonucleoside-triphosphate reductase (COG1328; EC 1.1.98.6): KI236_RS03460 (WP_212819359.1, 732 aa)
  a ribonucleoside 5'-triphosphate + formate + H(+) = a 2'-deoxyribonucleoside 5'-triphosphate + CO2 + H2O
- Dut, dUTP pyrophosphatase (dUTPase) (COG0756; EC 3.6.1.23): KI236_RS08810 (WP_212821253.1, 149 aa)
  dUTP + H2O = dUMP + diphosphate + H(+)
- ThyA, Thymidylate synthase (COG0207; EC 2.1.1.45): KI236_RS10515 (WP_212821676.1, 276 aa)
  dUMP + (6R)-5,10-methylene-5,6,7,8-tetrahydrofolate = 7,8-dihydrofolate + dTMP
- Tmk, Thymidylate kinase (COG0125; EC 2.7.4.9): KI236_RS03560 (WP_212819399.1, 223 aa)
  dTMP + ATP = dTDP + ADP
Not found in this genome: Dcd (COG0717), Dut2 (COG4508), ThyX (COG1351)
